Thiamine biosynthesis in Kovacikia minuta CCNUW1

Genome GCF_020091585.1 (Cyanobacteriota); 6 of 11 orthologous groups present.

- ThiC, 4-amino-2-methyl-5-hydroxymethylpyrimidine (HMP) synthase ThiC (COG0422; EC 4.1.99.17): K9N68_RS27960 (WP_224341499.1, 457 aa)
- ThiD, Hydroxymethylpyrimidine/phosphomethylpyrimidine kinase (COG0351; EC 2.7.1.49;EC 2.7.4.7): K9N68_RS30125 (WP_224341848.1, 269 aa)
- ThiS, Sulfur carrier protein ThiS (COG2104): K9N68_RS30400 (WP_224341896.1, 70 aa)
- ThiE, Thiamine monophosphate synthase (COG0352; EC 2.5.1.3): K9N68_RS25560 (WP_224345683.1, 351 aa)
- ThiG, Thiazole synthase ThiGH, ThiG subunit (COG2022; EC 2.8.1.10): K9N68_RS31980 (WP_224342182.1, 275 aa)
- ThiH, 2-iminoacetate synthase ThiH (COG1060; EC 4.1.99.19): K9N68_RS30215 (WP_224341866.1, 380 aa), K9N68_RS32855 (WP_224342325.1, 329 aa)
Not found in this genome: ThiI (COG0301), ThiL (COG0611), ThiM (COG2145), ThiN (COG1564), ThiR (COG1992)
